EMBL GEMs Streptomyces flavidovirens DSM 40150: Folate Metabolism
Organism: Streptomyces flavidovirens DSM 40150
13 reactions and 11 genes.
The model file names no subsystems; reactions are grouped by the subsystem or pathway that their identifiers have in BiGG, VMH, KEGG or MetaCyc, so a group may be only a fragment of its pathway.

1. Glycolaldehyde dehydrogenase (GCALDD), EC 1.2.1.21
   Glycolaldehyde + H2O + NAD+ -> Glycolate + 2 H+ + NADH  (cytosol)
   Genes: WP_028810330.1 or WP_028812187.1

2. 2-amino-4-hydroxy-6-hydroxymethyldihydropteridine diphosphokinase (HPPK)
   ATP + 2 Amino 4 hydroxy 6 hydroxymethyl 7 8 dihydropteridine -> AMP + H+ + 2 Amino 4 hydroxy 6 hydroxymethyl 7 8 dihydropteridine diphosphate  (cytosol)
   Genes: WP_028810318.1

3. Dihydropteroate synthase (FOLD3), EC 2.5.1.15
   4-Aminobenzoate + 2 Amino 4 hydroxy 6 hydroxymethyl 7 8 dihydropteridine diphosphate -> Dihydropteroate + Diphosphate  (cytosol)
   Genes: WP_028810318.1 or WP_028811816.1 or WP_078606695.1

4. Methylenetetrahydrofolate dehydrogenase (NADP) (MTHFD), EC 1.5.1.5
   5,10-Methylenetetrahydrofolate + NADP+ <-> 5,10-Methenyltetrahydrofolate + NADPH  (cytosol)
   Genes: WP_028812278.1

5. Methenyltetrahydrofolate cyclohydrolase (MTHFC), EC 3.5.4.9
   H2O + 5,10-Methenyltetrahydrofolate <-> 10-Formyltetrahydrofolate + H+  (cytosol)
   Genes: WP_028812278.1

6. Formyltetrahydrofolate deformylase (FTHFD), EC 3.5.1.10
   10-Formyltetrahydrofolate + H2O -> Formate + H+ + 5,6,7,8-Tetrahydrofolate  (cytosol)
   Genes: WP_028811035.1

7. Tetrahydrofolate aminomethyltransferase (THFAT), EC 2.1.2.10
   H2O + 5,10-Methenyltetrahydrofolate -> 5-Formyltetrahydrofolate + H+  (cytosol)

8. Aminomethyltransferase (FOMETRi), EC 2.1.2.10
   5-Formyltetrahydrofolate + H+ -> H2O + 5,10-Methenyltetrahydrofolate  (cytosol)
   Genes: WP_028810923.1 or WP_028813814.1

9. 5 formethyltetrahydrofolate cyclo ligase (FTHFCL), EC 6.3.3.2
   5-Formyltetrahydrofolate + ATP -> ADP + 5,10-Methenyltetrahydrofolate + Phosphate  (cytosol)
   Genes: WP_028810923.1

10. Methylenetetrahydrofolate dehydrogenase  NAD (MTHFD2i), EC 1.5.1.15
   5,10-Methylenetetrahydrofolate + NAD+ -> 5,10-Methenyltetrahydrofolate + NADH  (cytosol)
   Genes: WP_028812278.1 or WP_028814844.1

11. 5,10-methylenetetrahydrofolate reductase (NADH) (MTHFR2), EC 1.5.1.20
   2 H+ + 5,10-Methylenetetrahydrofolate + NADH -> 5-Methyltetrahydrofolate + NAD+  (cytosol)
   Genes: WP_028811438.1

12. 5,10-methylenetetrahydrofolate reductase (NADH) (MTHFR2_1), EC 1.5.1.20
   H+ + 5,10-Methylenetetrahydrofolate + NADH -> 5-Methyltetrahydrofolate + NAD+  (cytosol)
   Genes: WP_028811438.1

13. 5 10 methylenetetrahydrofolatereductase  NADPH (MTHFR3), EC 1.5.1.20
   2 H+ + 5,10-Methylenetetrahydrofolate + NADPH -> 5-Methyltetrahydrofolate + NADP+  (cytosol)
   Genes: WP_028811438.1

Genes: WP_028810318.1, WP_028811816.1, WP_078606695.1, WP_028810923.1, WP_028813814.1, WP_028811035.1, WP_028810330.1, WP_028812187.1, WP_028812278.1, WP_028814844.1, WP_028811438.1